Pathway: Secondary bile acid biosynthesis - Parabacteroides goldsteinii
KEGG pathway pgol00121
Organism: Parabacteroides goldsteinii (Prokaryotes > Bacteria > Bacteroidota > Parabacteroides)
The steps and any description are KEGG's general ones. This genome's genes are matched to them by orthology.
Class: Metabolism > Lipid metabolism

The secondary bile acids are derived from the primary bile acids by the enzymatic action of intestinal bacteria through the process of deconjugation and dehydroxylation. The secondary bile acids in humans include deoxycholic acid and lithocholic acid, formed from the 7alpha-dehydroxylation of cholic acid and chenodeoxycholic acid, respectively.

## Genes
* K6V26_16620: choloylglycine hydrolase family protein [K01442; EC 3.5.1.24]
